L-methionine biosynthesis via salvage pathway in Aminivibrio pyruvatiphilus

Class: Amino-acid biosynthesis. Proteins placed by automatic annotation (unreviewed entries).

Sub-pathway: L-methionine from S-methyl-5-thio-alpha-D-ribose 1-phosphate
Step 1 of 6: S-methyl-5-thioribose-1-phosphate isomerase (EC 5.3.1.23). Genes: mtnA (C8D99_108118, A0A4R8M5H3)
  5-(methylsulfanyl)-alpha-D-ribose 1-phosphate = 5-(methylsulfanyl)-D-ribulose 1-phosphate [RHEA:19989]
